Traes_5BL_F258582BB targets (part 1 of 4)
Triticum aestivum, PlantRegMap

Genes with the motif in their promoter (4013):
Traes_6BS_935865CEA, TRAES3BF008800080CFD_g, Traes_6AL_6C41FBE28, Traes_6BL_4D3C061DC, EPlTAEG00000005817, Traes_2AS_D9563F5A2, Traes_2DS_46D766017, Traes_4AS_5335AE1B0, Traes_2DL_76A8645E7, Traes_7DS_8B51CFB84, Traes_2DS_D978D530B, Traes_3DL_9D2F5A24E, EPlTAEG00000003932, Traes_5DL_531A38273, Traes_7DS_CC2FC7132, Traes_4AL_60DF5384D, Traes_7BL_AB11F2963, Traes_7DL_1FA87027B, Traes_7AL_E6B307043, Traes_5DS_0BF5C3440, Traes_6DL_FE43CA801, EPlTAEG00000001127, EPlTAEG00000008593, Traes_1DL_D313CC8EE, Traes_4AS_9BA1217D4,
Traes_2AS_9A9B26465, Traes_7DL_772961158, Traes_7BL_5D10B4FE9, Traes_1AS_CF28052E2, Traes_3AL_59A3D474C, Traes_4DS_54CEFFF51, Traes_2AL_42CC3E22F, Traes_4BL_01F5BF05A, Traes_3AL_100F4B2F4, Traes_6DL_B67D23D16, TRAES3BF114000010CFD_g, Traes_1DL_A52FA9300, Traes_5BL_B66B801E5, Traes_4BS_0589EC10A, Traes_5DL_FEEC4940A, Traes_1BL_3EE8DA875, Traes_4AL_0F159A54B, Traes_1DL_8C08BB27F, Traes_1BS_C988E7F94, TRAES3BF010400200CFD_g, Traes_6AS_A88CB01FD, Traes_7AL_6ED2555F7, EPlTAEG00000001341, Traes_6BL_5A5A5AD9E, EPlTAEG00000006273,
Traes_4DL_60A8C8D3E, Traes_6BS_83614F9DD, Traes_7DL_0A3BB7980, TRAES3BF172200120CFD_g, Traes_7BL_6C172D96D, EPlTAEG00000007737, Traes_5DL_0369BF06B, Traes_1AL_5A928082D, Traes_5BL_DE3C41FD5, Traes_1DL_F364D7342, Traes_2DS_C8302BE0B, Traes_3DL_1C2FA0333, Traes_6AL_7251A188A, Traes_6BS_0713FA0D8, Traes_1BL_A00341CE6, EPlTAEG00000002395, EPlTAEG00000002967, Traes_1AL_4A458DF14, Traes_5DL_CF14C84B5, Traes_2DS_856751083, Traes_4DL_C237DAA02, Traes_2AL_E6523B609, Traes_6BL_33432353A, Traes_4AS_36F749D7B, Traes_5DL_003CAA089,
EPlTAEG00000005881, Traes_7DL_ACA00E6A8, Traes_4DL_0805B8226, Traes_5AL_3EE35DEE4, TRAES3BF001000020CFD_g, Traes_3DL_E1A0C145C, EPlTAEG00000007178, Traes_7BL_FD1E970C5, TRAES3BF034200100CFD_g, Traes_5BL_DE386929C, Traes_3AS_2B0C4B080, Traes_7DL_4C9302CF2, Traes_2DS_75924C42A, TRAES3BF061100130CFD_g, Traes_4DL_BCA20D7B4, Traes_4BL_825998751, Traes_3AS_015B900E4, Traes_4BS_D75E12523, Traes_2AS_93E61F00D, Traes_4BL_8C0E579F8, TRAES3BF171700040CFD_g, EPlTAEG00000003880, Traes_3AS_4700D89FC, Traes_3AL_4F4132490, EPlTAEG00000000231,
Traes_5AL_7CA51731A, EPlTAEG00000008898, Traes_2AS_D48F530E1, Traes_2DL_CA59383D7, Traes_6BS_D2655D7AA, Traes_2BL_97D6C34C1, Traes_7DL_3C20ACB7A, Traes_1BL_8AA305D41, Traes_1DS_75AF80583, Traes_4DL_4D6030E45, Traes_2DS_4C8E5F416, Traes_2BS_C57F6F3AD, Traes_5DL_CAC5B8683, EPlTAEG00000004163, Traes_5AL_D3693900B, Traes_7BL_86BB5C61E, Traes_2BS_6D1E8A555, Traes_1DL_79A1F225D, Traes_7BL_797FAB3B3, Traes_3AL_653328E24, TRAES3BF056300040CFD_g, EPlTAEG00000000338, Traes_6BS_88C7A313B, Traes_6AL_842E10085, TRAES3BF052700100CFD_g,
Traes_2BL_B5EB7BF2A, Traes_4DL_8153AC0B7, Traes_6AS_297668589, Traes_6DS_5FFD0255F, Traes_5BL_C2EE6DB46, Traes_7DL_613E9123C, Traes_7BL_8F11D3EDE, Traes_5DS_27490F707, Traes_7DL_2C9925B25, Traes_5AS_9867CC20A, Traes_5DL_013235A76, Traes_4DL_39170D700, Traes_7BS_CF247665F, Traes_7AS_A10772390, EPlTAEG00000003439, Traes_4AS_26464994E, Traes_5AL_9FEA7C044, Traes_7DS_D94DB02B1, Traes_1AS_54C4E52F5, Traes_1BS_0EFA39696, Traes_7DL_916158863, Traes_2BL_B803F66A0, Traes_5DL_5121A93BF, TRAES3BF080100020CFD_g, Traes_2BS_170E32572,
Traes_7BS_039B2672C, Traes_4BS_A775272A4, Traes_2DL_72D36B9E0, Traes_5BL_14A0EF2AA, Traes_2AL_DB34A43DD, Traes_7AL_D05CEDB7F, Traes_7DL_4CE2DE5EB, Traes_1AL_3BBC31BE9, Traes_4DL_F6BFBB9D9, Traes_4BL_48F06D01B, Traes_5DL_058D57FBD, Traes_3AS_49665696F, Traes_3DL_8B8C61B5C, EPlTAEG00000008291, Traes_4BL_3789B0D1F, Traes_3AL_7C73E5672, Traes_6DS_3D7B84816, Traes_3AL_5B51321EC, Traes_2DS_4C54B598A, TRAES3BF096700040CFD_g, Traes_7AS_1BEE672BB, Traes_4BL_83EC83B10, Traes_5AL_2B7E30D44, Traes_5BL_06720A74C, Traes_3AL_F262A1690,
Traes_6AL_0A7446B2B, Traes_2BL_94002F29C, Traes_1DS_EF07A3CBD, Traes_3AL_E30B8385E, EPlTAEG00000008194, Traes_2DS_0D5ED0EEF, Traes_6AS_D217A00D1, Traes_7BL_825BFF77C, Traes_5AL_A15FC5273, Traes_4AL_D0DECE300, TRAES3BF081700020CFD_g, Traes_5BL_B910F17C6, Traes_4AS_068ACAA031, Traes_7AL_7B680A58E, Traes_6BS_AAEC00DB3, Traes_7AL_A61EECF0E, Traes_6DL_416FF03E2, Traes_7AS_9721F970A, Traes_6BL_077C91EAE, Traes_3DS_0D9961B09, Traes_2DL_77F25CE27, Traes_1BS_A2137387F, Traes_5DS_79791EF20, Traes_5DL_8CE2482E6, Traes_4BL_1308F76BA,
Traes_1AS_4CA1A835D1, Traes_6BL_B8825D6BF, Traes_7BL_CDB2D621E, Traes_3DS_8346AD595, TRAES3BF002800020CFD_g, Traes_6BS_0121C6094, Traes_5AL_1311205EE, Traes_3B_C331916B3, Traes_6AS_FAC8A0FF2, Traes_7BL_B08686A46, Traes_1AS_E14F4EB86, Traes_7DL_54415F964, Traes_5BL_19F72427D, Traes_4AL_29969C77A, Traes_2AL_F88A55F4F, EPlTAEG00000006507, Traes_1BS_E7E0B292C, Traes_4AL_A73AD2DAD, Traes_1BL_D6423F83C, Traes_3AL_390E7F8A2, Traes_6AL_381984A34, Traes_2AL_4B50F426C, Traes_1DS_B42728A0A, Traes_1AL_E1AB079FF, Traes_7AS_B77C9DE4D,
Traes_6AL_49FE605D8, Traes_2BL_29B48C9E4, Traes_4DL_B02CF7F94, Traes_4BS_3F4EACA35, Traes_6AS_BA83A2E54, Traes_3AL_30903D480, Traes_5DL_B38FE5CB3, Traes_5BL_B28588615, EPlTAEG00000007232, Traes_4BL_8AA9181A0, EPlTAEG00000006093, Traes_4BS_A9D7BC762, Traes_3AL_50AE54BEA, Traes_1DL_706CED60F, Traes_2DL_2104AB99B, Traes_6DL_D86C86CEF, Traes_5AL_E39C8BF0D, Traes_4BS_67A99EB9A, EPlTAEG00000001088, Traes_3DL_5C5DEC232, Traes_2AL_A687706C1, TRAES3BF033800080CFD_g, Traes_7BS_1B525AFF5, Traes_6AL_768707567, Traes_5BS_9A9B26465,
Traes_6DL_6ED88425D, Traes_2DS_892E16682, Traes_5AL_89356A222, TRAES3BF086500010CFD_NCG, EPlTAEG00000007495, Traes_1AL_9F4E20C52, Traes_4BL_413396E2F, Traes_4AS_FA4BBDBF9, Traes_2BL_32F5E30DD, Traes_5DL_A12BC4EDE, Traes_3AL_B2824495B, Traes_3B_8A0FD3489, TRAES3BF060500300CFD_g, Traes_5AL_F845558C3, TRAES3BF039500060CFD_g, Traes_1AL_F128B50C0, Traes_2DS_BBACA8F7F, Traes_3AS_71F94AFB2, Traes_1AS_FFE6026D8, Traes_5BS_B9830986D, TRAES3BF068900070CFD_g, EPlTAEG00000000906, Traes_2BL_9EA1D4DEE, Traes_7BS_7BAB586EC, Traes_5DS_5A80EF96E,
TRAES3BF276100070CFD_g, Traes_5DL_BB61F5EC0, TRAES3BF113200140CFD_g, Traes_5DS_AB285A6A9, Traes_5DS_E99A6F82F, Traes_2AL_CF04A9EFE, Traes_6AS_9AEF3F2281, Traes_1AS_8C62DF06E, Traes_5BL_B1F1A4CFF, Traes_5BL_770B4351C, Traes_4BS_3A7700C4B, Traes_7BL_0B2FC8CB3, Traes_2AL_6FEB8044E, Traes_1AL_E63F823D7, Traes_5AL_C253CFC1E, Traes_5DL_95C0550E4, Traes_6BL_0D19C4D9D, Traes_1BL_7CE5444BF, Traes_5AL_8A84844D9, Traes_5BL_59E02504D, Traes_4BS_9E2145C02, EPlTAEG00000004735, Traes_4DS_272A831EF, Traes_4BS_5C8EBCEB8, TRAES3BF091300030CFD_g,
Traes_7DS_8BD75C316, Traes_2BL_5377B7F4C, Traes_7BL_5A183D4BE, Traes_3DL_54BA20ACE, Traes_3AL_73E3FA372, Traes_4DL_A4D4A24AF, Traes_3DL_E97B0A00E, Traes_5DL_A00D602EC, Traes_4AL_00409348C, Traes_3AL_C0A34F32A, Traes_5BL_D4C544607, Traes_6AS_DC135FB74, TRAES3BF036000030CFD_g, Traes_1DL_721AB0471, Traes_1AL_D316AA00B, Traes_1BS_0D8B22ED0, Traes_7AS_D114D49AD, EPlTAEG00000005667, Traes_6DL_D8D14EC49, Traes_3DS_99FD5624C, Traes_1BL_8C17B7372, TRAES3BF017100050CFD_g, Traes_1AS_B282BFB83, Traes_1BS_2738E657F, Traes_2DL_901FB3319,
Traes_6BL_F48FA6909, Traes_4AL_32D2FCD9E, Traes_1DL_EED669F6A, Traes_7BS_E4E1FAA96, Traes_5DL_0D4DF859F, Traes_7BL_AEE3C83EC, Traes_4AL_DDA45F040, Traes_6DS_152E971F8, TRAES3BF044200010CFD_g, Traes_6AL_B92597EA9, Traes_3AL_180BA5947, Traes_2AL_DB06130C7, EPlTAEG00000006547, Traes_7BL_1830291A2, Traes_4AL_715A84B4F, Traes_7AL_3AFCA31C5, Traes_1DL_4A9307E37, Traes_6DL_FB3CDED4B, EPlTAEG00000008421, TRAES3BF280300030CFD_g, EPlTAEG00000004115, Traes_4AS_EFC609145, Traes_3AS_5B1F212B0, Traes_6BL_D02A9B434, EPlTAEG00000008724,
Traes_6BS_93472CE1C, EPlTAEG00000000838, Traes_2BL_90036AF45, Traes_6BL_A8357C565, Traes_7BS_A4D58FF51, Traes_1AL_975CB04EA, Traes_5AL_0258FDB9B, Traes_1AL_BF8F944291, Traes_1AS_E8827D028, Traes_4DL_C43D20EE7, Traes_4AL_4CD59E678, Traes_7DS_C95DEF322, EPlTAEG00000009616, EPlTAEG00000008427, Traes_5DL_EE5C46106, Traes_2BL_AFB776DB6, Traes_1BL_12A316969, Traes_5DL_D8CE6E24C, Traes_2BL_1D6AAB124, Traes_4BS_920D08B4D, TRAES3BF108700100CFD_g, Traes_5BS_F149EFDDB, Traes_5AL_DEDF36AD2, TRAES3BF064200030CFD_g, Traes_1AS_F08B3720F,
Traes_2DL_C686047CF, EPlTAEG00000001198, Traes_2DL_4C09EC734, Traes_5BL_C3C55741F, Traes_2BL_D56097DF2, Traes_5BL_A652A05E4, Traes_1AL_5E3ADCCB9, Traes_7AS_EBA4C4AFE, Traes_5DL_BBD507BB8, EPlTAEG00000009296, EPlTAEG00000003498, Traes_4DL_F8333CCF1, Traes_5DL_ED013C243, Traes_1AL_610CBEE3F, EPlTAEG00000008771, Traes_3B_D94A71C85, Traes_3DL_E0490977C, Traes_2DL_6E05E286B, Traes_6AS_3432A7BDF, EPlTAEG00000005452, Traes_6BL_F9F065E7F, EPlTAEG00000001033, Traes_2DS_169409753, Traes_5BL_5312508C9, EPlTAEG00000003088,
Traes_2DL_C28B82677, Traes_2AS_45715D804, Traes_6DL_961C48C54, Traes_1BL_0E23FAB50, Traes_2DS_E75C5D4AC, EPlTAEG00000001893, TRAES3BF278100150CFD_g, Traes_4BS_CEF6E0A4E, Traes_5BL_990470B16, TRAES3BF026200180CFD_g, Traes_5BL_BA26BA910, Traes_1AS_BC2A165FE, TRAES3BF063000010CFD_RG, TRAES3BF265000020CFD_g, Traes_7DL_F43F7A9A3, Traes_6BS_F18477577, Traes_4DL_B78B5D7C1, Traes_4DL_FE62796BF, Traes_6DS_9A9B26465, EPlTAEG00000004737, Traes_2DS_F3B9AEBCA, Traes_6DL_283955EA6, Traes_2AL_77E573369, Traes_5AS_F606486BB, EPlTAEG00000005914,
Traes_4BS_D83EE75E2, Traes_2BS_6C8F31D65, EPlTAEG00000001040, Traes_3DS_6094140FE, Traes_2DS_467C6A8A2, Traes_5DL_DBE5384A5, Traes_3AS_6E07D44CE, EPlTAEG00000001870, Traes_7DL_12138DD12, Traes_2AS_6BF19AB61, Traes_6AL_7811FFF66, Traes_4DS_6B0D4FA88, Traes_1BL_611DF0433, Traes_4AL_DC9298996, Traes_6DL_7395B11E81, TRAES3BF031200010CFD_g, Traes_3DL_9EC6918EB, Traes_2BL_4E383EF28, Traes_6BS_51FC57A7E, Traes_2BS_EA8172EE8, Traes_4DL_399B0A341, Traes_4DS_DDB81A1EF, Traes_5BL_B013EB81C, Traes_7DL_85376794B, Traes_3AS_8C9A71217,
EPlTAEG00000009673, Traes_6BL_FF0B1BE07, EPlTAEG00000002318, Traes_1BL_FB1915F4C, Traes_4AS_745DD9E4A, Traes_5AL_4524A5101, EPlTAEG00000001659, Traes_4AL_A3BFD315E, Traes_2BL_FBCAB09F4, Traes_6DL_46F5DC267, Traes_3DL_D1CF4784D, Traes_5AL_566EC9CB8, Traes_7BS_1CCF2ABEA, Traes_2AL_843B443D6, EPlTAEG00000007491, Traes_7AS_EF3448F91, Traes_6BS_970784007, Traes_3AS_25B3B7D921, Traes_4DL_1F9D2B0F2, EPlTAEG00000002033, Traes_4AL_080706A7E, Traes_2AL_3440A4742, Traes_7AL_030031255, Traes_3AL_C3CC800CD, Traes_2AS_BFBFCCAE2,
Traes_6AS_9B0ECAFB41, Traes_5BL_8740ABFAA, EPlTAEG00000009399, EPlTAEG00000008457, Traes_7BS_8CFF07D9F, Traes_7BL_826DBC3FA, Traes_7AL_28C9FA3AC, Traes_2BL_50F11D27C, Traes_1AL_EBEE1E466, Traes_5AS_D29E1BA52, Traes_5DS_C0B23B9AC, EPlTAEG00000002667, TRAES3BF266400090CFD_TG, Traes_3DL_235940A0D, Traes_1BS_F01BB2CE3, Traes_3AL_04330946F, Traes_6AS_3DE5736FF, Traes_5DS_6429161E7, TRAES3BF016200130CFD_g, Traes_2DS_07DEF8AEF, Traes_3AL_72881D8A9, Traes_7BS_02A204317, Traes_6AS_2BE75B8ED, EPlTAEG00000001701, EPlTAEG00000000954,
EPlTAEG00000006518, Traes_5BL_A68F7084A, Traes_1BL_0EE51E57F, Traes_4DS_B421A098D, Traes_3DS_5AE747E02, EPlTAEG00000001344, Traes_5BL_CF868508E, Traes_4DL_522CB8FE2, Traes_1BL_770224F66, Traes_4DL_4726C2AAE, Traes_2DL_1F0CDB1CE, Traes_6AL_B272C86BE, EPlTAEG00000001074, Traes_3DL_69D6914C4, Traes_3AS_A75911EDA, Traes_2DL_2BBCFF6DF, Traes_7AL_0AC3A4753, Traes_5AL_91132361F, Traes_1DL_8D037A653, Traes_4BL_121EFC9C6, Traes_7BS_5A43527F91, Traes_6DS_97D3AAE99, Traes_7AS_7431CC5DB, EPlTAEG00000000822, TRAES3BF070600020CFD_g,
EPlTAEG00000005579, Traes_4BL_C247E3780, Traes_5BL_890B92755, Traes_1DS_002A822ED, Traes_5BL_8C56FDC64, Traes_5AS_7F3C063DE, EPlTAEG00000001192, Traes_2AL_B922855B4, Traes_4AS_F7794E944, Traes_1DS_5F13D45E6, Traes_5AL_3E260EBAE, Traes_4BS_77BCFB3B8, Traes_1DL_A232B706B, Traes_6BL_9068F1DCC, Traes_7AL_F959F4117, TRAES3BF043800020CFD_g, EPlTAEG00000002517, Traes_6AL_1CFBCA031, Traes_3AL_7F09C23A0, Traes_4AL_64E29D0B2, EPlTAEG00000000261, Traes_6DL_3D278E90B, Traes_2AS_1002418B1, EPlTAEG00000001219, Traes_2BS_F7DCC979B,
Traes_6DS_2F7EF47FD, Traes_7DL_B8084A8ED, Traes_4BS_749EEDDB6, Traes_2AL_9374F1E2F, Traes_6DL_1A0ACFDF0, EPlTAEG00000008232, Traes_1DL_A7BB2E556, Traes_4BL_F7ADB6D0E, Traes_6BS_4E783101C, Traes_5BL_BDBA68122, Traes_2DS_4D186BBBF, Traes_1BL_66B0B8F491, Traes_5DL_5B79DC8F6, Traes_7DS_1CC708CC8, Traes_4DL_FA71AB0B3, EPlTAEG00000008054, Traes_7BS_01835AEAE, Traes_3AL_335CB8A70, Traes_7BS_FD518D857, Traes_3B_01F0A66DF, Traes_2DL_A896F63CE, Traes_3DL_227187FF2, EPlTAEG00000002757, Traes_6DS_808AF25A3, Traes_5DL_991D44931,
TRAES3BF061500030CFD_g, TRAES3BF085400020CFD_g, Traes_4DL_A943EB2A5, EPlTAEG00000003953, Traes_4BL_CC0973F16, Traes_1AL_4E3F366BB, EPlTAEG00000006393, Traes_6DL_1DF31EAB8, Traes_5BL_E65AA1543, EPlTAEG00000006644, Traes_3B_47964F02E, Traes_3AL_EA5C3018D, Traes_7DL_E250F49DB1, Traes_2DL_07806F3E0, EPlTAEG00000006380, Traes_7DS_6AC01994C, Traes_1DS_6D1ED4A06, Traes_2BL_16FD9451F, Traes_2DL_CB69421CE, Traes_3DS_F83278420, TRAES3BF155700060CFD_g, Traes_2AS_697562C77, EPlTAEG00000006584, Traes_5AS_908BF5D38, Traes_1AL_0C0DFBE2C,
Traes_4DL_7A38599FD, Traes_1DL_2CBDC7CEA, Traes_7BL_F590C0638, TRAES3BF060500130CFD_g, Traes_7BL_D4F8A3025, Traes_7DL_9D207AC31, Traes_6AS_69909834A, Traes_7BS_808CC6D54, Traes_4BL_A49816CDF, Traes_6DL_462B81DA2, Traes_2BL_25CF3B305, Traes_4AL_4031B00F8, Traes_2BS_EFC9C7B41, Traes_4BS_BCAB8BC16, Traes_3AL_0E4B73586, Traes_5BS_18A2B81B6, TRAES3BF154700080CFD_g, Traes_4BL_5AF52F028, Traes_7AS_908D0F113, Traes_4BL_39B08F4B9, Traes_1BL_6B041DCE4, Traes_4DL_B4C4A2E05, Traes_2DL_7FB590855, Traes_5BL_1B2D89A19, Traes_4BS_E0F21D155,
Traes_2AL_00C4630F8, Traes_2BL_EF4989FA2, Traes_6DS_C4BA94D47, Traes_7AL_49DFB511F, Traes_5AL_6F77CFB03, Traes_7AL_2328547FB, Traes_7DS_76733376B, Traes_2AL_6EB73E52B, Traes_4DS_60E7A8D88, Traes_7DS_BC006CAB4, Traes_5DL_2054A21EE, Traes_1DL_7000D9695, Traes_4DS_75DE54E94, Traes_4BS_74A58A8C9, Traes_5BL_0F4355CA9, Traes_3AS_D08B80F49, Traes_6BL_EB5F54D57, Traes_7DS_9BEDE6270, Traes_4BS_0E4DC503B, Traes_1AL_F9DD02F23, EPlTAEG00000004133, Traes_2BL_664AA347A, Traes_4BL_A775272A4, Traes_2BL_C9E82112E1, Traes_2BL_FDFE6351B,
Traes_1AL_48E2E665D, Traes_6BL_DF5CF76C4, Traes_2AL_FE11B55BA, Traes_3AL_33F680740, Traes_1DL_A556D8590, Traes_7BS_22A2136D6, Traes_5BL_EE9613F6D, Traes_4AL_96105BEBB, Traes_2AL_6355E52EB, Traes_4DL_521954AA3, Traes_2DS_61B920833, Traes_2BL_C1FB5D4D7, Traes_4BL_45EA5BAB3, Traes_5DL_81DCCF536, Traes_4AS_F0F7FAD24, Traes_4DS_C1CF396FE, Traes_7AL_0958540A7, Traes_2AS_5B1902B61, Traes_7AL_0F704586B, Traes_7AL_D7686F2CF, EPlTAEG00000001601, EPlTAEG00000008616, EPlTAEG00000005493, Traes_7AL_FBCAE4CF4, Traes_5DL_A4D36A69C,
Traes_5BL_EC179B1E9, Traes_4BL_9618579BB, Traes_2DS_30152CC87, Traes_2DS_60B3ED4341, Traes_5DL_0EE784DD9, Traes_4DS_85A888284, Traes_5DL_105D64BE4, Traes_6DS_4B08992E2, TRAES3BF092000130CFD_g, EPlTAEG00000006712, Traes_5BL_D71543428, Traes_2AS_B902C8D8B, Traes_5BS_62E8B62EE, Traes_2AL_D0DF82C45, Traes_3AS_F72693457, Traes_3AS_97F6DDED0, Traes_5DL_0E283031D, Traes_3AS_B7C03D85C, EPlTAEG00000000032, Traes_1AS_4AF9476D4, Traes_3DL_3CBA19DD2, Traes_4AL_B9AC4BB96, TRAES3BF050200010CFD_g, EPlTAEG00000006359, EPlTAEG00000003686,
Traes_7DS_32013A8EC, Traes_5DL_0C788D94B, Traes_6AL_0322EAB45, Traes_2AL_351407EFF, Traes_7DL_E03C280A4, Traes_4BL_191B7A7F7, Traes_5AL_FBB108B32, Traes_1BL_C6A274AFE, Traes_3DL_91DE9F6A4, Traes_3AS_023C834D6, Traes_2DS_1CCC6EE72, Traes_2BL_37BE86019, TRAES3BF113300120CFD_g, Traes_5BL_A6C9022BD, Traes_4AL_8F26C77CE, Traes_3AL_1B542F920, Traes_2DL_8083CE077, Traes_4BS_D7CB5F505, Traes_7AS_643102EBE, Traes_2AS_9D039310D, EPlTAEG00000005199, Traes_5BS_F56E72D93, TRAES3BF111600200CFD_g, Traes_7AL_2279551BA, Traes_6AL_7FB45D4DE,
Traes_2BL_352A02A57, Traes_2BL_FB766A312, Traes_7DS_5EC7EE1F6, Traes_1DS_66B67E9B41, Traes_3DL_7CFCC5F00, Traes_4BS_05C2C488C, Traes_6DL_30D8A2969, Traes_2DS_46947F571, Traes_1BL_883D190E7, Traes_3AL_9A9B26465, EPlTAEG00000003852, Traes_5DL_D1E86E162, Traes_5DL_2F0E807B2, Traes_5BL_E7FF6CA4A, Traes_2DL_2D3C40C9A, Traes_7DS_E99639058, Traes_1DS_03E8B7ACF, Traes_3AL_1C4CDD25C, Traes_5DL_33A43044C, TRAES3BF021700040CFD_g, Traes_7DS_A1850C730, Traes_1BL_9CB60E0FE, Traes_3AL_2B4E3AC76, Traes_4AS_911CDA141, Traes_2AL_6685640A9,
EPlTAEG00000008302, Traes_5BL_A4B8421A7, Traes_1DL_BA85EEBCA, Traes_4AL_467EEC659, Traes_6BL_53A305F99, EPlTAEG00000008698, Traes_2DS_B243F1071, Traes_2AS_248247A3C, Traes_2AL_39432DCB1, Traes_2BS_51FFCC23A, EPlTAEG00000008382, Traes_7BS_6C69CEF77, Traes_7DS_91DF90E74, Traes_6AS_81CFEC7FB, EPlTAEG00000005978, Traes_1BS_CC8A2706D, Traes_6BL_4A7D479DB, Traes_7AL_D92BCA15C, Traes_7DL_6D6E5988C, TRAES3BF172200070CFD_g, EPlTAEG00000008963, EPlTAEG00000003471, Traes_7BS_5F17B1022, Traes_1DL_ED13E4244, Traes_2BL_AC715C380,
TRAES3BF078900040CFD_g, EPlTAEG00000004068, Traes_2AL_3315250C9, EPlTAEG00000003256, Traes_7BS_A1D8020B1, Traes_7BL_A42023251, Traes_5BL_393838394, Traes_2BL_416111F9B, EPlTAEG00000000043, TRAES3BF033000030CFD_g, Traes_3AL_89A8D8809, Traes_5BS_7730B2AEA, Traes_5AL_1B2F49BEB, Traes_2BL_A115DFB91, Traes_6DL_6851FCEB7, Traes_7DS_B9C9FF49D, Traes_1DL_D25A9371F, TRAES3BF114300020CFD_g, Traes_1DS_1EA1BE87E, Traes_5DL_4FC15BDAB, Traes_4BL_8D44C3C97, Traes_4AL_A1A9045D1, Traes_6DL_27F7769ED, Traes_6AL_EC3EDACB9, Traes_7BL_28379EF51,
Traes_2DL_314EC9F9C, Traes_2BL_2EEE6AEC4, Traes_3DL_20E9DF165, Traes_4DL_99F095583, Traes_2BL_A5BFA97B9, Traes_5AL_C671EAB68, Traes_6DS_EB9F7BB23, Traes_4BL_54FCE9100, Traes_2AS_FA7C1F225, Traes_7BS_3ADBD77F7, TRAES3BF115100010CFD_g, Traes_2DL_A6D538F80, Traes_2BL_C2D2837C1, Traes_2BS_20CC0A977, Traes_6BS_0EB08434B, Traes_6BL_CFC9B6ACB, Traes_5BL_8E7BB7D361, Traes_5BL_8255FA524, Traes_7DL_FD9C633D7, TRAES3BF010600150CFD_g, EPlTAEG00000009292, Traes_2AS_B61433E58, Traes_2AS_9A3F73BE3, Traes_1AL_1615ED0FA, Traes_4BL_4B8CA74B8,
Traes_4BS_703A28137, Traes_2DL_C7F98D636, Traes_5DL_63F6E8668, Traes_6DL_DEFA8C4C9, Traes_3DL_A1872A74D, TRAES3BF015600030CFD_g, TRAES3BF052200060CFD_g, Traes_5BL_152502DB5, EPlTAEG00000000804, Traes_6DL_11374490D, Traes_7DL_4EE96F658, EPlTAEG00000005582, Traes_6DS_E745E946C, EPlTAEG00000001405, Traes_2DL_CF73BB43D, Traes_4BS_EA96E2C65, Traes_2AS_92686E9DA, Traes_6DL_8A1342D56, Traes_4BL_0089921FA, Traes_5DL_B5B3C9976, Traes_3AL_CBC65A1FA, Traes_6BS_B0CA820F9, Traes_2DL_D0043A31A, Traes_2DL_57283FFC8, Traes_2DL_E2333492A,
Traes_2AS_2700EDA53, Traes_3AS_8D918BD80, Traes_2AL_F39CAB37B, Traes_2BL_71ED6B5BD, Traes_1DL_A28B48707, Traes_7BS_2EF473B22, Traes_7AS_200CC8CAA, Traes_3DL_2E4493A44, Traes_5BL_C1D0FDB41, Traes_2BS_639563809, EPlTAEG00000000927, Traes_3DL_8CB17B9AA, Traes_2BS_3DB1096E3, Traes_6AS_5121BC210, Traes_2AL_B1E9FF655, Traes_4BL_470D88AD3, Traes_7AS_6E2202D8C, EPlTAEG00000005366, Traes_4BL_43DBB710B, TRAES3BF010800020CFD_g, Traes_1DL_1C1E1EFC9, Traes_6BL_45AAD1367, Traes_2DL_6BD5253AC, TRAES3BF118400030CFD_g, Traes_2DL_675E80C8D,
Traes_3DS_99B769C0A, Traes_2BS_FBBD5645B, Traes_6DS_FA601B27D, Traes_1AS_98C567467, Traes_6AL_8DA9E7306, Traes_2DL_854AB6635, EPlTAEG00000003580, Traes_4DL_7CB8EC5A8, Traes_3DL_B5AC37ED4, Traes_5AL_FFACB1DE8, EPlTAEG00000008417, Traes_5DL_373235F5A, Traes_4BL_011308A76, Traes_6BS_7388DE5F9, Traes_5DL_F5459AE28, TRAES3BF111600150CFD_g, Traes_1DL_5E7E33F4A, Traes_3DS_C3D693458, TRAES3BF279900020CFD_g, Traes_2BL_FD1F8BA2A, Traes_2DS_2A993887F, Traes_2DS_201C36F8A, Traes_2DL_A22E35C27, EPlTAEG00000006178, Traes_4DS_72AEF0B00,
EPlTAEG00000009250, Traes_2DL_B7166CA4C, Traes_1BS_944EDAD7E, Traes_4BL_1EA30BBD8, Traes_2BL_C5A3BDDAF, Traes_3AL_9ADFB3DEA, Traes_7BL_015B9ADC9, Traes_5AL_A6935E892, Traes_4AL_3B111269B, Traes_1AS_A90E617A6, Traes_1AL_4A7E8FE4E, Traes_5BL_8BBA80DA4, Traes_7BS_2C389955C, Traes_5DS_BEC4270EB, Traes_3AL_B60854C6F, Traes_1BS_78F0B2BA3, Traes_1DS_1D69583A1, Traes_6BS_158AAAEF7, Traes_7AL_92413E81D, EPlTAEG00000000393, Traes_2AS_94B4AEA5F, Traes_5AS_32C705A83, Traes_7BS_BC48D88C2, Traes_5BS_642EB7042, TRAES3BF010400240CFD_g,
EPlTAEG00000008903, EPlTAEG00000004633, Traes_5BS_0864680B31, Traes_7BL_263AE27EC, Traes_2BL_2235B36E0, TRAES3BF080100060CFD_g, Traes_4BL_1C9103753, Traes_4AL_9EAD22CAB, EPlTAEG00000004264, Traes_4AL_959311BC9, Traes_6AS_B72BC8FD1, Traes_1DL_44FF6293E, Traes_1DS_7FA26F1F2, Traes_7DL_607B94129, Traes_1BS_CBB0CAE7F, Traes_2AL_D31914DE6, Traes_4BL_EC97B7C69, Traes_4BS_F26768D57, Traes_6BL_07270C575, EPlTAEG00000006173, Traes_7BS_EB4B26064, Traes_2AS_D0C21ADB5, Traes_1AL_806841ABC, Traes_7BL_E9E354F9B1, Traes_6AS_3E6418399,
TRAES3BF082800140CFD_g, Traes_5DL_ACA3E155D, Traes_7AS_5788D3477, TRAES3BF050900030CFD_g, Traes_1DL_79CDB9C0F, Traes_4AL_46C6D02D6, Traes_3AL_0413C71DA, Traes_5BL_865B76543, EPlTAEG00000006298, Traes_3AS_EF8D70BCB, Traes_7DL_2C4DB3FD2, Traes_6BL_DACD05541, Traes_5DL_721AB0471, Traes_3DL_227E27B89, TRAES3BF044600030CFD_g, EPlTAEG00000008978, TRAES3BF164100030CFD_g, Traes_2DL_4A6C99E78, Traes_6BL_A5F33DF59, Traes_4DL_98DD88E4E, Traes_2BL_CCF5C2712, Traes_5AL_EE0639A2E, EPlTAEG00000008821, TRAES3BF012600010CFD_RG, Traes_3DS_3E62674F9,
Traes_7DL_99CBA4440, Traes_4BS_9C961FCEA, Traes_5BL_D52EA18C8, EPlTAEG00000000221, Traes_5AL_3EA8F4363, Traes_7AL_F21FC7421, Traes_3AL_C0541028E, Traes_7DL_BBC11127D, Traes_7BS_07D7DA59D, EPlTAEG00000001473, Traes_6AL_989DD9AA1, EPlTAEG00000004102, Traes_7AS_DB4DD4840, Traes_3AS_258B720B2, EPlTAEG00000005558, EPlTAEG00000008486, EPlTAEG00000001507, Traes_5BL_5E54DB3A6, Traes_2AS_1913BF8B3, Traes_6AS_663ECDFB13, TRAES3BF217300020CFD_g, TRAES3BF135100030CFD_g, Traes_2DS_970A1A8BC, Traes_3DS_2E63B7734, Traes_5DS_AE81A0318,
Traes_6BS_FAD6FC517, Traes_6AS_A4F46DED6, EPlTAEG00000008756, Traes_2BL_90D9E775C, Traes_5DL_51E16159F, Traes_4DS_907EA1D141, Traes_3AS_BB5132E0C, Traes_5BL_A8CB3ACF6, Traes_7DL_4A5E4698A, Traes_1BL_993EFEE42, Traes_1AL_2A3B9F67A, Traes_6DS_8FBD67A01, TRAES3BF048900090CFD_g, Traes_3B_14D68008C, Traes_5BL_B4C99C2DD, Traes_3DS_7C185F7ED, Traes_2BL_6A38B36D2, EPlTAEG00000002072, Traes_6AL_11DF4BDD7, Traes_7BL_64B1E7B16, Traes_2AS_2D122E582, Traes_4DL_8ED725A6C, EPlTAEG00000004577, Traes_2DS_3BF61FA30, EPlTAEG00000003029
